Organism: Ananas comosus
Source: MapMan bin assignment (PLAZA 5.0)

Susceptibility factor (1):
- Aco008646

Resistance factor (2):
LOC109727442, LOC109713185

MapMan bin: External stimuli response > virus > virus infection
Identifier: 26.11.3
Parent bin: External stimuli response > virus
Child terms with annotated genes: External stimuli response > virus > virus infection > susceptibility factor (EXA1) (1); External stimuli response > virus > virus infection > resistance factor (BTR1) (2)
